Organism: Homo sapiens

Components:
1. SAG (S-arrestin, UniProt P10523)
2. ARRB1 (Beta-arrestin-1, UniProt P49407)

hu.MAP: huMAP3_03158.1
Evidence: machine learning method evidence used in automatic assertion (ECO:0008004)

Complex: Predicted complex ARRB1-SAG
Complex Portal accession: CPX-21513